Organism: Oropetium thomaeum
Source: MapMan bin assignment (PLAZA 5.0)

Genes assigned to this bin (1):
- Ot_Chr1_g21091

MapMan bin: Chromatin organisation > nucleosome remodeling > SWR1 chromatin remodeling complex > ATPase component PIE1
Identifier: 12.4.4.1
Parent bin: Chromatin organisation > nucleosome remodeling > SWR1 chromatin remodeling complex
